# Bladder cancer - Pongo pygmaeus (Bornean orangutan)
KEGG pathway ppyg05219
Organism: Pongo pygmaeus (Bornean orangutan) (Eukaryotes > Animals > Mammals > Primates)
Projected from a reference pathway through KEGG orthologs, so not all of it need apply to this organism.
Class: Human Diseases > Cancer: specific types

## Interactions and regulation (reference wiring, genes placed by orthology)
- HRAS activates BRAF/RAF1/ARAF.
- BRAF/RAF1/ARAF activates MAP2K1/MAP2K2 by phosphorylation.
- MAP2K1/MAP2K2 activates MAPK3/MAPK1 by phosphorylation.
- MAPK3/MAPK1 activates RPS6KA5 by phosphorylation.
- FGFR3 acts indirectly on HRAS/KRAS/NRAS.
- HRAS/KRAS/NRAS activates BRAF/RAF1/ARAF.
- RASSF1 has lost its interaction with HRAS/KRAS/NRAS.
- DAPK2/DAPK3/DAPK1 has lost its interaction with MAPK3/MAPK1.
- CDKN2A has lost its interaction with MDM2.
- MDM2 inhibits TP53.
- CDKN1A has lost its interaction with the complex of CDK4 + CCND1.
- The complex of CDK4 + CCND1 phosphorylates RB1.
- CDKN2A has lost its interaction with the complex of CDK4 + CCND1.
- E2F1/E2F2/E2F3 dissociates from RB1.
- EGF activates ERBB2 and EGFR.

## Genes
- 129022772: thymidine phosphorylase isoform X2 [K00758; EC 2.4.2.4]
- MMP1 (129008503): (RefSeq) interstitial collagenase [K01388; EC 3.4.24.7]
- MMP2 (129015390): (RefSeq) 72 kDa type IV collagenase isoform X1 [K01398; EC 3.4.24.24]
- MMP9 (129021788): (RefSeq) matrix metalloproteinase-9 [K01403; EC 3.4.24.35]
- CDK4 (129009437): (RefSeq) cyclin-dependent kinase 4 [K02089; EC 2.7.11.22]
- HRAS (129007179): GTPase HRas [K02833]
- EGF (129035589): (RefSeq) pro-epidermal growth factor isoform X1 [K04357]
- EGFR (129040324): (RefSeq) epidermal growth factor receptor isoform X1 [K04361; EC 2.7.10.1]
- BRAF (129041333): (RefSeq) serine/threonine-protein kinase B-raf isoform X4 [K04365; EC 2.7.11.1]
- RAF1 (129032695): (RefSeq) RAF proto-oncogene serine/threonine-protein kinase isoform X1 [K04366; EC 2.7.11.1]
- MAP2K1 (129014430): (RefSeq) dual specificity mitogen-activated protein kinase kinase 1 [K04368; EC 2.7.12.2]
- MAP2K2 (129020439): (RefSeq) dual specificity mitogen-activated protein kinase kinase 2 [K04369; EC 2.7.12.2]
- MAPK3 (129015849): (RefSeq) mitogen-activated protein kinase 3 [K04371; EC 2.7.11.24]
- MAPK1 (129022833): (RefSeq) mitogen-activated protein kinase 1 [K04371; EC 2.7.11.24]
- MYC (129042796): Myc proto-oncogene protein [K04377]
- RPS6KA5 (129012154): (RefSeq) ribosomal protein S6 kinase alpha-5 isoform X1 [K04445; EC 2.7.11.1]
- TP53 (129017148): (RefSeq) cellular tumor antigen P53 [K04451]
- CCND1 (129008462): G1/S-specific cyclin-D1 [K04503]
- ERBB2 (129017124): (RefSeq) receptor tyrosine-protein kinase ErbB-2 isoform X1 [K05083; EC 2.7.10.1]
- FGFR3 (129035231): (RefSeq) fibroblast growth factor receptor 3 isoform X1 [K05094; EC 2.7.10.1]
- VEGFA (129038445): (RefSeq) vascular endothelial growth factor A, long form isoform X1 [K05448]
- CDH1 (129015676): cadherin 1, type 1, E-cadherin [K05689]
- SRC (129021838): (RefSeq) proto-oncogene tyrosine-protein kinase Src isoform X1 [K05704; EC 2.7.10.2]
- RB1 (129011272): (RefSeq) retinoblastoma-associated protein isoform X1 [K06618]
- E2F3 (129038721): transcription factor E2F3 [K06620]
- CDKN2A (129043706): cyclin-dependent kinase inhibitor 2A [K06621]
- CDKN1A (129038566): cyclin-dependent kinase inhibitor 1A [K06625]
- MDM2 (129009950): (RefSeq) E3 ubiquitin-protein ligase Mdm2 isoform X1 [K06643; EC 2.3.2.27]
- KRAS (129009714): GTPase KRas [K07827]
- NRAS (129019833): GTPase NRas [K07828]
- HBEGF (129037272): heparin-binding EGF-like growth factor [K08523]
- DAPK2 (129013643): (RefSeq) death-associated protein kinase 2 isoform X2 [K08803; EC 2.7.11.1]
- DAPK3 (129020974): (RefSeq) death-associated protein kinase 3 [K08803; EC 2.7.11.1]
- DAPK1 (129044601): (RefSeq) death-associated protein kinase 1 isoform X1 [K08803; EC 2.7.11.1]
- ARAF (129024440): (RefSeq) serine/threonine-protein kinase A-Raf isoform X2 [K08845; EC 2.7.11.1]
- E2F2 (129043819): transcription factor E2F2 [K09389]
- RASSF1 (129033992): Ras association domain-containing protein 1 [K09850]
- 129035087: interleukin-8-like [K10030]
- CXCL8 (129035726): (RefSeq) interleukin-8 [K10030]
- THBS1 (129013959): thrombospondin 1 [K16857]
- E2F1 (129021690): transcription factor E2F1 [K17454]
- UPK3A (129023227): uroplakin-3a [K19520]
